L-arginine biosynthesis in Listeria grandensis FSL F6-0971

Class: Amino-acid biosynthesis. Proteins placed by automatic annotation (unreviewed entries).

Sub-pathway: N(2)-acetyl-L-ornithine from L-glutamate
Step 1 of 4: amino-acid N-acetyltransferase (EC 2.3.1.1); glutamate N-acetyltransferase (EC 2.3.1.35). Genes: argJ (PGRAN_10053, W7BDW4)
  L-glutamate + acetyl-CoA = N-acetyl-L-glutamate + CoA + H(+) [RHEA:24292]
  N(2)-acetyl-L-ornithine + L-glutamate = N-acetyl-L-glutamate + L-ornithine [RHEA:15349]
Step 2 of 4: acetylglutamate kinase (EC 2.7.2.8). Genes: argB (PGRAN_10058, W7BIG9)
  N-acetyl-L-glutamate + ATP = N-acetyl-L-glutamyl 5-phosphate + ADP [RHEA:14629]
Step 3 of 4: N-acetyl-gamma-glutamyl-phosphate reductase (EC 1.2.1.38). Genes: argC (PGRAN_10048, W7B6U6)
  N-acetyl-L-glutamate 5-semialdehyde + phosphate + NADP(+) = N-acetyl-L-glutamyl 5-phosphate + NADPH + H(+) [RHEA:21588]
Step 4 of 4: acetylornithine transaminase (EC 2.6.1.11). Genes: argD (PGRAN_10063, W7BAK3)
  N(2)-acetyl-L-ornithine + 2-oxoglutarate = N-acetyl-L-glutamate 5-semialdehyde + L-glutamate [RHEA:18049]

Sub-pathway: carbamoyl phosphate from bicarbonate
Step 1 of 1: carbamoyl-phosphate synthase (glutamine-hydrolyzing) (EC 6.3.5.5). Genes: carA (PGRAN_01830, W7BF91)
  hydrogencarbonate + L-glutamine + 2 ATP + H2O = carbamoyl phosphate + L-glutamate + 2 ADP + phosphate + 2 H(+) [RHEA:18633]
  L-glutamine + H2O = L-glutamate + NH4(+) [RHEA:15889]
Step 1 of 1: carbamoyl-phosphate synthase (glutamine-hydrolyzing) (EC 6.3.5.5); carbamoyl-phosphate synthase (ammonia) (EC 6.3.4.16). Genes: carB (PGRAN_01835, W7BWA0)
  hydrogencarbonate + L-glutamine + 2 ATP + H2O = carbamoyl phosphate + L-glutamate + 2 ADP + phosphate + 2 H(+) [RHEA:18633]
  hydrogencarbonate + NH4(+) + 2 ATP = carbamoyl phosphate + 2 ADP + phosphate + 2 H(+) [RHEA:18029]

Sub-pathway: L-arginine from L-ornithine and carbamoyl phosphate
Step 2 of 3: argininosuccinate synthase (EC 6.3.4.5). Genes: argG (PGRAN_00270, W7BJZ1)
  L-citrulline + L-aspartate + ATP = 2-(N(omega)-L-arginino)succinate + AMP + diphosphate + H(+) [RHEA:10932]
Step 3 of 3: argininosuccinate lyase (EC 4.3.2.1). Genes: argH (PGRAN_00265, W7BD87)
  2-(N(omega)-L-arginino)succinate = fumarate + L-arginine [RHEA:24020]

Not placed at a step:
Other members. Genes: argR (PGRAN_03445, W7BX75)
